Acetyl-CoA biosynthesis in Atlanticothrix silvestris CENA357

Class: Metabolic intermediate biosynthesis. Proteins placed by automatic annotation (unreviewed entries).

Sub-pathway: acetyl-CoA from acetate
Step 1 of 2: acetate kinase (EC 2.7.2.1). Genes: ackA (I8751_02005, A0A8J7H6D3)
  acetate + ATP = acetyl phosphate + ADP [RHEA:11352]
